MCM2: predicted functional interactions
Reactome functional interaction network. Organism: Homo sapiens.

MCM2 has a predicted functional interaction (classifier score) with ASF1A (0.92), ASF1B (0.99), ATAD2 (0.95), ATRX (0.91), AURKA (0.92), BIRC5 (0.93), BLM (0.94), BUB1 (0.96), BUB1B (0.95), CCNA2 (0.90), CDK1 (0.96), CDK4 (0.94), CHAF1A (0.95), CHAF1B (0.94), CHEK1 (0.96), DNAJC9 (0.94), DONSON (0.90), DTL (0.97), DUT (0.93), E2F1 (0.92), ESPL1 (0.93), FAM111B (0.90), FANCD2 (0.89), FEN1 (0.94), H2AX (0.95), H2BC1 (0.89), H2BC11 (0.89), H2BC13 (0.89), H2BC14 (0.89), H2BC15 (0.89), H2BC17 (0.89), H2BC21 (0.90), H2BC3 (0.89), H2BC4 (0.90), H2BC9 (0.89), H3-3A (0.95), H3-4 (0.89), H3C1 (0.95), H3C15 (0.94), H4C1 (0.89), HELLS (0.94), MACROH2A2 (0.89), MAPK1 (0.89), MAPK3 (0.89), MCMBP (0.97), MELK (0.96), NAP1L1 (0.92), PARP1 (0.95), PCNA (0.97), POLD1 (0.94), POLQ (0.92), RECQL4 (0.97), RNASEH2A (0.89), RPS3 (0.89), SLC25A6 (0.88), SOD1 (0.89), SSRP1 (0.96), SUPT16H (0.94), TICRR (0.88), TOP1 (0.89), TPX2 (0.96), TRAIP (0.91), TUBA1B (0.89).